Gluconeogenesis in gamma proteobacterium HdN1

Genome GCA_000198515.1 (Gammaproteobacteria); 4 of 6 orthologous groups present.

- PpsA, Phosphoenolpyruvate synthase/pyruvate phosphate dikinase (COG0574; EC 2.7.9.1;EC 2.7.9.2): HDN1F_02390 (CBL43822.1, 933 aa), HDN1F_16850 (CBL45268.1, 805 aa)
- PckA, Phosphoenolpyruvate carboxykinase, ATP-dependent (COG1866; EC 4.1.1.49): HDN1F_18980 (CBL45481.1, 515 aa)
- Fbp, Fructose-1,6-bisphosphatase (COG0158; EC 3.1.3.11): HDN1F_31890 (CBL46772.1, 336 aa)
- SuhB, Archaeal fructose-1,6-bisphosphatase (COG0483; EC 3.1.3.11): HDN1F_21680 (CBL45751.1, 268 aa)
Not found in this genome: PckG (COG1274), FbpC (COG3855)
